Other Amino Acid Metabolism in Catelliglobosispora koreensis DSM 44566
Subsystem of EMBL GEMs Catelliglobosispora koreensis DSM 44566, a genome-scale metabolic model of Catelliglobosispora koreensis DSM 44566. It holds 3 reactions and 5 genes.
The model file names no subsystems; reactions are grouped by the subsystem or pathway that their identifiers have in BiGG, VMH, KEGG or MetaCyc, so a group may be only a fragment of its pathway.

reaction | equation | compartment | EC | gene rule | PMID
Amidase | H2O + Acetamide => Acetate + Ammonium | cytosol | 3.5.1.4 | WP_020520259.1 | -
Choline dehydrogenase | Choline + Nicotinamide adenine dinucleotide => Betaine aldehyde + H+ + Nicotinamide adenine dinucleotide - reduced | cytosol | 1.1.1.1 | WP_020520192.1 or WP_020520386.1 | -
D amino acid oxidase | D-Alanine + H2O + O2 => Hydrogen peroxide + Ammonium + Pyruvate | cytosol | 1.4.3.3 | WP_020519758.1 or WP_020523535.1 | -

Genes: WP_020520259.1, WP_020520192.1, WP_020520386.1, WP_020519758.1, WP_020523535.1